Roseitalea-porphyridii (paromita98/RECONSTRUCTION-OF-GENOME-SCALE-METABOLIC-MODEL): L-valine degradation III (oxidative Stickland reaction)
Organism: Roseitalea porphyridii
4 reactions and 1 gene.

reaction | equation | compartment | EC | gene rule | PMID
L-Leucine:2-oxoglutarate aminotransferase | 2-Oxoglutarate + L-Leucine <=> L-Glutamate + 4MOP | cytosol | 2.6.1.42 | NZ_CP036532_1_2808975_2808109 | -
L-Valine:2-oxoglutarate aminotransferase | 2-Oxoglutarate + L-Valine <=> L-Glutamate + 3-Methyl-2-oxobutanoate | cytosol | 2.6.1.42 | NZ_CP036532_1_2808975_2808109 | -
L-Isoleucine:2-oxoglutarate aminotransferase | 2-Oxoglutarate + L-Isoleucine <=> L-Glutamate + 3MOP | cytosol | 2.6.1.42 | NZ_CP036532_1_2808975_2808109 | -
2-oxobutanoate:ferredoxin 2-oxidoreductase (CoA-propionylating) | CoA + 2-Oxobutyrate + 2 Oxidizedferredoxin => H+ + CO2 + Propionyl-CoA + 2 Reducedferredoxin | cytosol | 1.2.7.1, 1.2.7.2 | - | -